Histidine metabolism - Sphingopyxis sp. J-6
KEGG pathway spjj00340
Organism: Sphingopyxis sp. J-6 (Prokaryotes > Bacteria > Alphaproteobacteria > Sphingopyxis)
Projected from a reference pathway through KEGG orthologs, so not all of it need apply to this organism.
Class: Metabolism > Amino acid metabolism

Histidine biosynthesis, PRPP => histidine (module M00026, complete in this genome)
Step 1: 5-Phospho-alpha-D-ribose 1-diphosphate <=> 1-(5-Phospho-D-ribosyl)-ATP. 1-(5-Phospho-D-ribosyl)-ATP + Diphosphate <=> ATP + 5-Phospho-alpha-D-ribose 1-diphosphate (R01071, EC 2.4.2.17). Catalysed by ATP phosphoribosyltransferase: hisG (V6U71_04645); ATP phosphoribosyltransferase regulatory subunit: V6U71_02615.
Step 2: 1-(5-Phospho-D-ribosyl)-ATP => Phosphoribosyl-AMP. 1-(5-Phospho-D-ribosyl)-ATP + H2O <=> Phosphoribosyl-AMP + Diphosphate (R04035, EC 3.6.1.31). Catalysed by phosphoribosyl-ATP pyrophosphohydrolase: V6U71_18820.
Step 3: Phosphoribosyl-AMP => 5-(5-Phospho-D-ribosylaminoformimino)-1-(5-phosphoribosyl)-imidazole-4-carboxamide. Phosphoribosyl-AMP + H2O <=> 5-(5-Phospho-D-ribosylaminoformimino)-1-(5-phosphoribosyl)-imidazole-4-carboxamide (R04037, EC 3.5.4.19). Catalysed by phosphoribosyl-AMP cyclohydrolase: hisI (V6U71_09570).
Step 4: 5-(5-Phospho-D-ribosylaminoformimino)-1-(5-phosphoribosyl)-imidazole-4-carboxamide <=> N-(5'-Phospho-D-1'-ribulosylformimino)-5-amino-1-(5''-phospho-D-ribosyl)-4-imidazolecarboxamide (R04640, EC 5.3.1.16). Catalysed by phosphoribosylformimino-5-aminoimidazole carboxamide ribotide isomerase: hisA (V6U71_00545).
Step 5: N-(5'-Phospho-D-1'-ribulosylformimino)-5-amino-1-(5''-phospho-D-ribosyl)-4-imidazolecarboxamide => D-erythro-1-(Imidazol-4-yl)glycerol 3-phosphate. N-(5'-Phospho-D-1'-ribulosylformimino)-5-amino-1-(5''-phospho-D-ribosyl)-4-imidazolecarboxamide + L-Glutamine <=> D-erythro-1-(Imidazol-4-yl)glycerol 3-phosphate + 1-(5'-Phosphoribosyl)-5-amino-4-imidazolecarboxamide + L-Glutamate (R04558, EC 4.3.2.10). Catalysed by imidazole glycerol-phosphate synthase subunit HisF: hisF (V6U71_00550); imidazole glycerol-phosphate synthase subunit HisH: hisH (V6U71_00540).
Step 6: D-erythro-1-(Imidazol-4-yl)glycerol 3-phosphate => 3-(Imidazol-4-yl)-2-oxopropyl phosphate. D-erythro-1-(Imidazol-4-yl)glycerol 3-phosphate <=> 3-(Imidazol-4-yl)-2-oxopropyl phosphate + H2O (R03457, EC 4.2.1.19). Catalysed by imidazoleglycerol-phosphate dehydratase: hisB (V6U71_00535).
Step 7: 3-(Imidazol-4-yl)-2-oxopropyl phosphate <=> L-Histidinol phosphate. L-Histidinol phosphate + 2-Oxoglutarate <=> 3-(Imidazol-4-yl)-2-oxopropyl phosphate + L-Glutamate (R03243, EC 2.6.1.9). Catalysed by histidinol-phosphate aminotransferase: hisC (V6U71_19765).
Step 8: L-Histidinol phosphate => L-Histidinol. L-Histidinol phosphate + H2O <=> L-Histidinol + Orthophosphate (R03013, EC 3.1.3.15). Catalysed by histidinol-phosphatase: hisN (V6U71_20320).
Step 9: L-Histidinol => L-Histidinal. L-Histidinol + NAD+ <=> L-Histidinal + NADH + H+ (R03012, EC 1.1.1.23). Catalysed by histidinol dehydrogenase: hisD (V6U71_04650).
Step 10: L-Histidinal => L-Histidine. L-Histidinal + H2O + NAD+ <=> L-Histidine + NADH + H+ (R01163, EC 1.1.1.23). Catalysed by histidinol dehydrogenase: hisD.

Histidine degradation, histidine => N-formiminoglutamate => glutamate (module M00045, complete in this genome)
Step 1: L-Histidine => Urocanate. L-Histidine <=> Urocanate + Ammonia (R01168, EC 4.3.1.3). Catalysed by histidine ammonia-lyase: hutH (V6U71_05715).
Step 2: Urocanate => 4-Imidazolone-5-propanoate. 4-Imidazolone-5-propanoate <=> Urocanate + H2O (R02914, EC 4.2.1.49). Catalysed by urocanate hydratase: hutU (V6U71_05705).
Step 3: 4-Imidazolone-5-propanoate => N-Formimino-L-glutamate. 4-Imidazolone-5-propanoate + H2O <=> N-Formimino-L-glutamate (R02288, EC 3.5.2.7). Catalysed by imidazolonepropionase: hutI (V6U71_05720).
Step 4: N-Formimino-L-glutamate => N-Formyl-L-glutamate. N-Formimino-L-glutamate + H2O <=> N-Formyl-L-glutamate + Ammonia (R02286, EC 3.5.3.13). Catalysed by formimidoylglutamate deiminase: V6U71_05725.
Step 5: N-Formyl-L-glutamate => L-Glutamate. N-Formyl-L-glutamate + H2O <=> Formate + L-Glutamate (R00525, EC 3.5.1.68). Catalysed by N-formylglutamate deformylase: hutG (V6U71_05710).

Further reactions
- L-Glutamate + L-Cysteine => gamma-L-Glutamyl-L-cysteine. ATP + L-Glutamate + L-Cysteine <=> ADP + Orthophosphate + gamma-L-Glutamyl-L-cysteine (R00894, EC 6.3.2.2). Catalysed by glutamate---cysteine ligase: V6U71_18315.
- L-Histidine => Hercynine. L-Histidine + 3 S-Adenosyl-L-methionine + H+ <=> Hercynine + 3 S-Adenosyl-L-homocysteine (R01169, EC 2.1.1.44). Catalysed by L-histidine Nalpha-methyltransferase: egtD (V6U71_19085).
- Imidazole-4-acetaldehyde => Imidazole-4-acetate. Imidazole-4-acetaldehyde + NAD+ + H2O <=> Imidazole-4-acetate + NADH + H+ (R04065, EC 1.2.1.3). Catalysed by aldehyde dehydrogenase (NAD+): V6U71_07460, V6U71_09270, V6U71_09430, V6U71_16750.
- N-Methylhistamine => Methylimidazole acetaldehyde. N-Methylhistamine + H2O + Oxygen <=> Methylimidazole acetaldehyde + Ammonia + Hydrogen peroxide (R04674, EC 1.4.3.4). Catalysed by monoamine oxidase: V6U71_18415.

Modules complete in this genome
- Histidine biosynthesis, PRPP => histidine (M00026)
- Histidine degradation, histidine => N-formiminoglutamate => glutamate (M00045)
